A KEGG organism pathway
Organism: Rhizobium sullae (Prokaryotes > Bacteria > Alphaproteobacteria > Rhizobium)
Projected from a reference pathway through KEGG orthologs, so not all of it need apply to this organism.

[Reactions]
- Acetyl phosphate <=> Acetate. ATP + Acetate <=> ADP + Acetyl phosphate (R00315, EC 2.7.2.1). Catalysed by acetate kinase: N2599_09830, N2599_26045, N2599_29595.
- L-Glutamate => 2-Oxoglutarate. L-Glutamate + NAD+ + H2O <=> 2-Oxoglutarate + Ammonia + NADH + H+ (R00243, EC 1.4.1.2). Catalysed by glutamate dehydrogenase: N2599_17945.
- Taurine => 5-L-Glutamyl-taurine. (5-L-Glutamyl)-peptide + Taurine <=> Peptide + 5-L-Glutamyl-taurine (R01687, EC 2.3.2.2). Catalysed by gamma-glutamyltranspeptidase / glutathione hydrolase: ggt (N2599_14610), N2599_25285.
- L-Alanine <=> Pyruvate. L-Alanine + NAD+ + H2O <=> Pyruvate + Ammonia + NADH + H+ (R00396, EC 1.4.1.1). Catalysed by alanine dehydrogenase: ald (N2599_05895).

Name of this pathway: Taurine and hypotaurine metabolism - Rhizobium sullae
KEGG pathway rsul00430
Class: Metabolism > Metabolism of other amino acids
